A KEGG organism pathway
Organism: Paramacrobiotus metropolitanus (Eukaryotes > Animals > other Ecdysozoa > Tardigrades)
Genes are placed on KEGG's reference pathway by orthology. The organism may not use every step.
Only part of this genome's gene assignments is listed here.

Reaction sequence 1:
(1) Palmitoyl-CoA => trans-Hexadec-2-enoyl-CoA. Palmitoyl-CoA + FAD <=> trans-Hexadec-2-enoyl-CoA + FADH2 (R01279, EC 1.3.8.7, 1.3.8.9). Catalysed by acyl-CoA dehydrogenase: 129596248; very long chain acyl-CoA dehydrogenase: 129599287.
(2) trans-Hexadec-2-enoyl-CoA <=> (S)-3-Hydroxyhexadecanoyl-CoA. (S)-3-Hydroxyhexadecanoyl-CoA <=> trans-Hexadec-2-enoyl-CoA + H2O (R04738, EC 4.2.1.17). Catalysed by enoyl-CoA hydratase / long-chain 3-hydroxyacyl-CoA dehydrogenase: 129599868.
(3) (S)-3-Hydroxyhexadecanoyl-CoA <=> 3-Oxopalmitoyl-CoA. (S)-3-Hydroxyhexadecanoyl-CoA + NAD+ <=> 3-Oxopalmitoyl-CoA + NADH + H+ (R04737, EC 1.1.1.211, 1.1.1.35). Catalysed by 3-hydroxyacyl-CoA dehydrogenase: 129596387; enoyl-CoA hydratase / long-chain 3-hydroxyacyl-CoA dehydrogenase: 129599868.
(4) 3-Oxopalmitoyl-CoA <=> Tetradecanoyl-CoA + Acetyl-CoA. Tetradecanoyl-CoA + Acetyl-CoA <=> CoA + 3-Oxopalmitoyl-CoA (R03991, EC 2.3.1.16). Catalysed by acetyl-CoA acyltransferase 2: 129584839; acetyl-CoA acyltransferase: 129589002.
(5) Tetradecanoyl-CoA => trans-Tetradec-2-enoyl-CoA. Tetradecanoyl-CoA + FAD <=> trans-Tetradec-2-enoyl-CoA + FADH2 (R03990, EC 1.3.8.7, 1.3.8.9). Catalysed by acyl-CoA dehydrogenase: 129596248; very long chain acyl-CoA dehydrogenase: 129599287.
(6) trans-Tetradec-2-enoyl-CoA <=> (S)-3-Hydroxytetradecanoyl-CoA. (S)-3-Hydroxytetradecanoyl-CoA <=> trans-Tetradec-2-enoyl-CoA + H2O (R04740, EC 4.2.1.17). Catalysed by enoyl-CoA hydratase / long-chain 3-hydroxyacyl-CoA dehydrogenase: 129599868.
(7) (S)-3-Hydroxytetradecanoyl-CoA <=> 3-Oxotetradecanoyl-CoA. (S)-3-Hydroxytetradecanoyl-CoA + NAD+ <=> 3-Oxotetradecanoyl-CoA + NADH (R04739, EC 1.1.1.211, 1.1.1.35). Catalysed by 3-hydroxyacyl-CoA dehydrogenase: 129596387; enoyl-CoA hydratase / long-chain 3-hydroxyacyl-CoA dehydrogenase: 129599868.
(8) 3-Oxotetradecanoyl-CoA <=> Lauroyl-CoA + Acetyl-CoA. Lauroyl-CoA + Acetyl-CoA <=> CoA + 3-Oxotetradecanoyl-CoA (R03858, EC 2.3.1.16). Catalysed by acetyl-CoA acyltransferase 2: 129584839; acetyl-CoA acyltransferase: 129589002.
(9) Lauroyl-CoA => 2-trans-Dodecenoyl-CoA. Lauroyl-CoA + FAD <=> 2-trans-Dodecenoyl-CoA + FADH2 (R03857, EC 1.3.8.7). Catalysed by acyl-CoA dehydrogenase: 129596248.
(10) 2-trans-Dodecenoyl-CoA <=> (S)-3-Hydroxydodecanoyl-CoA. (S)-3-Hydroxydodecanoyl-CoA <=> 2-trans-Dodecenoyl-CoA + H2O (R04170, EC 4.2.1.17). Catalysed by enoyl-CoA hydratase / long-chain 3-hydroxyacyl-CoA dehydrogenase: 129599868.
(11) (S)-3-Hydroxydodecanoyl-CoA <=> 3-Oxododecanoyl-CoA. (S)-3-Hydroxydodecanoyl-CoA + NAD+ <=> 3-Oxododecanoyl-CoA + NADH + H+ (R04741, EC 1.1.1.211, 1.1.1.35). Catalysed by 3-hydroxyacyl-CoA dehydrogenase: 129596387; enoyl-CoA hydratase / long-chain 3-hydroxyacyl-CoA dehydrogenase: 129599868.
(12) 3-Oxododecanoyl-CoA <=> Decanoyl-CoA + Acetyl-CoA. Decanoyl-CoA + Acetyl-CoA <=> CoA + 3-Oxododecanoyl-CoA (R04742, EC 2.3.1.16). Catalysed by acetyl-CoA acyltransferase 2: 129584839; acetyl-CoA acyltransferase: 129589002.
(13) Decanoyl-CoA => trans-Dec-2-enoyl-CoA. Decanoyl-CoA + FAD <=> trans-Dec-2-enoyl-CoA + FADH2 (R04754, EC 1.3.8.7). Catalysed by acyl-CoA dehydrogenase: 129596248.
(14) trans-Dec-2-enoyl-CoA <=> (S)-Hydroxydecanoyl-CoA. (S)-Hydroxydecanoyl-CoA <=> trans-Dec-2-enoyl-CoA + H2O (R04744, EC 4.2.1.17). Catalysed by enoyl-CoA hydratase / long-chain 3-hydroxyacyl-CoA dehydrogenase: 129599868.
(15) (S)-Hydroxydecanoyl-CoA <=> 3-Oxodecanoyl-CoA. (S)-Hydroxydecanoyl-CoA + NAD+ <=> 3-Oxodecanoyl-CoA + NADH + H+ (R04743, EC 1.1.1.211, 1.1.1.35). Catalysed by 3-hydroxyacyl-CoA dehydrogenase: 129596387; enoyl-CoA hydratase / long-chain 3-hydroxyacyl-CoA dehydrogenase: 129599868.
(16) 3-Oxodecanoyl-CoA <=> Octanoyl-CoA + Acetyl-CoA. Octanoyl-CoA + Acetyl-CoA <=> CoA + 3-Oxodecanoyl-CoA (R03778, EC 2.3.1.16). Catalysed by acetyl-CoA acyltransferase 2: 129584839; acetyl-CoA acyltransferase: 129589002.
(17) Octanoyl-CoA => trans-Oct-2-enoyl-CoA. Octanoyl-CoA + FAD <=> trans-Oct-2-enoyl-CoA + FADH2 (R03777, EC 1.3.8.7). Catalysed by acyl-CoA dehydrogenase: 129596248.
(18) trans-Oct-2-enoyl-CoA <=> (S)-3-Hydroxyoctanoyl-CoA. (S)-3-Hydroxyoctanoyl-CoA <=> trans-Oct-2-enoyl-CoA + H2O (R04746, EC 4.2.1.17). Catalysed by enoyl-CoA hydratase / long-chain 3-hydroxyacyl-CoA dehydrogenase: 129599868.
(19) (S)-3-Hydroxyoctanoyl-CoA <=> 3-Oxooctanoyl-CoA. (S)-3-Hydroxyoctanoyl-CoA + NAD+ <=> 3-Oxooctanoyl-CoA + NADH + H+ (R04745, EC 1.1.1.211, 1.1.1.35). Catalysed by 3-hydroxyacyl-CoA dehydrogenase: 129596387; enoyl-CoA hydratase / long-chain 3-hydroxyacyl-CoA dehydrogenase: 129599868.
(20) 3-Oxooctanoyl-CoA <=> Hexanoyl-CoA + Acetyl-CoA. Hexanoyl-CoA + Acetyl-CoA <=> CoA + 3-Oxooctanoyl-CoA (R04747, EC 2.3.1.16). Catalysed by acetyl-CoA acyltransferase 2: 129584839; acetyl-CoA acyltransferase: 129589002.
(21) Hexanoyl-CoA => trans-Hex-2-enoyl-CoA. Hexanoyl-CoA + FAD <=> trans-Hex-2-enoyl-CoA + FADH2 (R04751, EC 1.3.8.1, 1.3.8.5, 1.3.8.7). Catalysed by butyryl-CoA dehydrogenase: 129593245; acyl-CoA dehydrogenase: 129596248; short-chain 2-methylacyl-CoA dehydrogenase: 129592884.
(22) trans-Hex-2-enoyl-CoA <=> (S)-Hydroxyhexanoyl-CoA. (S)-Hydroxyhexanoyl-CoA <=> trans-Hex-2-enoyl-CoA + H2O (R04749, EC 4.2.1.17). Catalysed by enoyl-CoA hydratase / long-chain 3-hydroxyacyl-CoA dehydrogenase: 129599868.
(23) (S)-Hydroxyhexanoyl-CoA <=> 3-Oxohexanoyl-CoA. (S)-Hydroxyhexanoyl-CoA + NAD+ <=> 3-Oxohexanoyl-CoA + NADH + H+ (R04748, EC 1.1.1.211, 1.1.1.35). Catalysed by 3-hydroxyacyl-CoA dehydrogenase: 129596387; enoyl-CoA hydratase / long-chain 3-hydroxyacyl-CoA dehydrogenase: 129599868.
(24) 3-Oxohexanoyl-CoA <=> Butanoyl-CoA + Acetyl-CoA. Acetyl-CoA + Butanoyl-CoA <=> CoA + 3-Oxohexanoyl-CoA (R01177, EC 2.3.1.16, 2.3.1.9). Catalysed by acetyl-CoA C-acetyltransferase: 129584785, 129585627; acetyl-CoA acyltransferase 2: 129584839; acetyl-CoA acyltransferase: 129589002.
(25) Butanoyl-CoA => Crotonoyl-CoA. Butanoyl-CoA + FAD <=> FADH2 + Crotonoyl-CoA (R01175, EC 1.3.8.1, 1.3.8.7). Catalysed by butyryl-CoA dehydrogenase: 129593245; acyl-CoA dehydrogenase: 129596248; short-chain 2-methylacyl-CoA dehydrogenase: 129592884.
(26) Crotonoyl-CoA <=> (S)-3-Hydroxybutanoyl-CoA. (S)-3-Hydroxybutanoyl-CoA <=> Crotonoyl-CoA + H2O (R03026, EC 4.2.1.17). Catalysed by enoyl-CoA hydratase / long-chain 3-hydroxyacyl-CoA dehydrogenase: 129599868.
(27) (S)-3-Hydroxybutanoyl-CoA <=> Acetoacetyl-CoA. (S)-3-Hydroxybutanoyl-CoA + NAD+ <=> Acetoacetyl-CoA + NADH + H+ (R01975, EC 1.1.1.35). Catalysed by 3-hydroxyacyl-CoA dehydrogenase: 129596387.
(28) Acetoacetyl-CoA <=> Acetyl-CoA. 2 Acetyl-CoA <=> CoA + Acetoacetyl-CoA (R00238, EC 2.3.1.16, 2.3.1.9). Catalysed by acetyl-CoA C-acetyltransferase: 129584785, 129585627; acetyl-CoA acyltransferase 2: 129584839; acetyl-CoA acyltransferase: 129589002.

Further reactions:
Hexadecanoic acid <=> Palmitoyl-CoA. ATP + Hexadecanoic acid + CoA <=> AMP + Palmitoyl-CoA + Diphosphate (R01280, EC 6.2.1.3). Catalysed by long-chain-fatty-acid---CoA ligase: 129593827, 129601051; long-chain-fatty-acid---CoA ligase: 129597553.
L-Palmitoylcarnitine => Palmitoyl-CoA. Palmitoyl-CoA + L-Carnitine <=> CoA + L-Palmitoylcarnitine (R01923, EC 2.3.1.21). Catalysed by carnitine O-palmitoyltransferase 1, liver isoform: 129586371; carnitine O-palmitoyltransferase 2: 129596083.
Glutaryl-CoA => Crotonoyl-CoA. Glutaryl-CoA + FAD <=> FADH2 + Crotonoyl-CoA + CO2 (R02487, EC 1.3.8.6). Catalysed by glutaryl-CoA dehydrogenase: 129600158.
cis,cis-3,6-Dodecadienoyl-CoA <=> trans,cis-Lauro-2,6-dienoyl-CoA (R04756, EC 5.3.3.8). Catalysed by Delta3-Delta2-enoyl-CoA isomerase: 129595441.
Primary alcohol <=> Aldehyde. Primary alcohol + NAD+ <=> Aldehyde + NADH + H+ (R00623, EC 1.1.1.1). Catalysed by S-(hydroxymethyl)glutathione dehydrogenase / alcohol dehydrogenase: 129584063.
Aldehyde <=> Fatty acid. Aldehyde + NAD+ + H2O <=> Fatty acid + NADH + H+ (R00631, EC 1.2.1.3). Catalysed by aldehyde dehydrogenase (NAD+): 129580640, 129587475, 129599499; aldehyde dehydrogenase family 7 member A1: 129588910.

This pathway is Fatty acid degradation - Paramacrobiotus metropolitanus.
KEGG pathway pmeo00071
Class: Metabolism > Lipid metabolism

Modules complete in this genome:
beta-Oxidation, acyl-CoA synthesis (M00086)
beta-Oxidation (M00087)
